A KEGG organism pathway
Organism: Sulfolobus sp. E11-6 (Prokaryotes > Archaea > Thermoproteota > Sulfolobus)
Projected from a reference pathway through KEGG orthologs, so not all of it need apply to this organism.

[Reactions]
  L-Tyrosine <=> 3-(4-Hydroxyphenyl)pyruvate. L-Tyrosine + 2-Oxoglutarate <=> 3-(4-Hydroxyphenyl)pyruvate + L-Glutamate (R00734, EC 2.6.1.1, 2.6.1.9). Catalysed by aspartate aminotransferase: GFS33_12825; histidinol-phosphate aminotransferase: hisC (GFS33_00540), GFS33_01130.
  Homogentisate => 4-Maleylacetoacetate. Homogentisate + Oxygen <=> 4-Maleylacetoacetate (R02519, EC 1.13.11.5). Catalysed by homogentisate 1,2-dioxygenase: GFS33_10725.
  2,5-Dihydroxybenzoate => Maleylpyruvate. 2,5-Dihydroxybenzoate + Oxygen <=> Maleylpyruvate (R02656, EC 1.13.11.4). Catalysed by gentisate 1,2-dioxygenase: GFS33_09875, GFS33_09880, GFS33_10025, GFS33_10205, GFS33_10240.
  4-Hydroxyphenylacetate => 3,4-Dihydroxyphenylacetate. 4-Hydroxyphenylacetate + Oxygen + NADH + H+ <=> 3,4-Dihydroxyphenylacetate + NAD+ + H2O (R02698, EC 1.14.14.9). Catalysed by 4-hydroxyphenylacetate 3-monooxygenase: GFS33_11210.
  3-Hydroxyphenylacetate => 3,4-Dihydroxyphenylacetate. 3-Hydroxyphenylacetate + Oxygen + NADH + H+ <=> 3,4-Dihydroxyphenylacetate + NAD+ + H2O (R03299, EC 1.14.14.9). Catalysed by 4-hydroxyphenylacetate 3-monooxygenase: GFS33_11210.
  3,4-Dihydroxyphenylethyleneglycol <=> 3,4-Dihydroxymandelaldehyde. 3,4-Dihydroxyphenylethyleneglycol + NAD+ <=> 3,4-Dihydroxymandelaldehyde + NADH + H+ (R04880, EC 1.1.1.1). Catalysed by alcohol dehydrogenase: GFS33_07730; alcohol dehydrogenase, propanol-preferring: GFS33_08020, GFS33_10310, GFS33_10685, GFS33_08215.

The pathway described above: Tyrosine metabolism - Sulfolobus sp. E11-6
KEGG pathway sulo00350
Class: Metabolism > Amino acid metabolism
